# Staphylococcus aureus Fu1

Carbohydrate-active enzymes of this genome, by CAZy family (locus or protein name [GenBank protein]).
Taxonomy ID: 1280
Lineage: cellular organisms; Bacteria; Bacillati; Bacillota; Bacilli; Caryophanales; Staphylococcaceae; Staphylococcus
Glycoside Hydrolases (GH) in 12 proteins; GlycosylTransferases (GT) in 22 proteins; Polysaccharide Lyases (PL) in 1 proteins; Carbohydrate Esterases (CE) in 2 proteins; Carbohydrate-Binding Modules (CBM) in 6 proteins

GH1 (2): JMD62_01200 [QSV00586.1]; JMD62_10535 (LacG) [QSU99850.1]
GH13 (1): JMD62_02170 (TreC) [QSV00755.1]
GH32 (1): JMD62_09760 [QSU99705.1]
GH73 (5): JMD62_12950 [QSV00305.1]; JMD62_04930 [QSV01270.1]; JMD62_11130 [QSU99966.1]; JMD62_08660 [QSU99512.1]; JMD62_04485 [QSV01188.1]
GHnc (3): JMD62_10055 (SceD) [QSU99761.1]; JMD62_12530 (IsaA) [QSV00227.1]; JMD62_00385 [QSV00436.1]
GT2 (5): JMD62_01160 (TarS) [QSV00579.1]; JMD62_03445 (CsbB) [QSV00991.1]; JMD62_12500 (CrtQ) [QSV00222.1]; JMD62_03120 [QSV00928.1]; JMD62_13060 (PgaC) [QSV00325.1]
GT4 (8): JMD62_12970 (GtfA) [QSV00309.1]; JMD62_02695 [QSV00846.1]; JMD62_02700 [QSV00847.1]; JMD62_04840 [QSV01252.1]; JMD62_00530 [QSV00463.1]; JMD62_00675 [QSV00489.1]; JMD62_07055 (BshA) [QSU99203.1]; JMD62_00690 (Cap8L) [QSV00492.1]
GT8 (1): JMD62_12965 (GtfB) [QSV00308.1]
GT26 (1): JMD62_03100 [QSV00924.1]
GT28 (2): JMD62_04725 [QSV01234.1]; JMD62_06855 [QSU99167.1]
GT51 (3): JMD62_07015 [QSU99195.1]; JMD62_09235 (SgtB) [QSU99609.1]; JMD62_08415 [QSU99465.1]
GT119 (2): JMD62_05235 (FtsW) [QSV01330.1]; JMD62_10000 [QSU99750.1]
PL8 (1): JMD62_10610 (HysA) [QSU99865.1]
CE4 (1): JMD62_13070 (IcaB) [QSV00327.1]
CE9 (1): JMD62_03430 (NagA) [QSV00988.1]
CBM50 (4): JMD62_05920 [QSV01464.1]; JMD62_07175 (EbpS) [QSU99227.1]; JMD62_03720 [QSV01044.1]; JMD62_00430 (SpA) [QSV00443.1]
CBM50+CBM50 (1): JMD62_03245 [QSV00953.1]
CBM50+CBM50+CBM50 (1): JMD62_02115 (AaA) [QSV00745.1]